L-proline degradation into L-glutamate in Odontophorus gujanensis

Class: Amino-acid degradation. Proteins placed by automatic annotation (unreviewed entries).

Sub-pathway: L-glutamate from L-proline
Step 2 of 2: L-glutamate gamma-semialdehyde dehydrogenase (EC 1.2.1.88). Genes: Aldh4a1 (ODOGUJ_R14513, A0A7K9YC76)
  L-glutamate 5-semialdehyde + NAD(+) + H2O = L-glutamate + NADH + 2 H(+) [RHEA:30235]
